EMBL GEMs Roseovarius indicus B108: Pyrimidine catabolism
Organism: Roseovarius indicus B108
3 reactions and 3 genes.
The model file names no subsystems; reactions are grouped by the subsystem or pathway that their identifiers have in BiGG, VMH, KEGG or MetaCyc, so a group may be only a fragment of its pathway.

1. Dihydropyrimidinase (5,6-dihydrouracil) (DHPM1), EC 3.5.2.2
   5,6-dihydrouracil + H2O => H+ + N-Carbamoyl-beta-alanine  (cytosol)
   Genes: RIdsm_RS25500 [WP_057812241_1]

2. B-ureidopropionase (UPPN), EC 3.5.1.6
   2 H+ + H2O + N-Carbamoyl-beta-alanine => Beta-Alanine + CO2 + Ammonium  (cytosol)
   Genes: RIdsm_RS00885 [WP_057821279_1]

3. Dihydrouracil dehydrogenase (NADP) (DURAD), EC 1.3.1.2
   5,6-dihydrouracil + NADP+ <=> H+ + NADPH + Uracil  (cytosol)
   Genes: preA [WP_057816255_1]

Genes: RIdsm_RS25500, preA, RIdsm_RS00885